Chorismate biosynthesis in Vibrio furnissii

Class: Metabolic intermediate biosynthesis. Proteins placed by automatic annotation (unreviewed entries).

Sub-pathway: chorismate from D-erythrose 4-phosphate and phosphoenolpyruvate
Step 1 of 7: 3-deoxy-7-phosphoheptulonate synthase (EC 2.5.1.54). Genes: AMR76_10165 (A0A0Q2MDI5), AMR76_15940 (A0A0Q2RM19), AMR76_11165 (A0A0Q2SEE2), AMR76_00485 (A0A0Q2Y5H4)
  D-erythrose 4-phosphate + phosphoenolpyruvate + H2O = 7-phospho-2-dehydro-3-deoxy-D-arabino-heptonate + phosphate [RHEA:14717]
Step 2 of 7: 3-dehydroquinate synthase (EC 4.2.3.4). Genes: aroB (AMR76_08165, A0A0Q2RR18)
  7-phospho-2-dehydro-3-deoxy-D-arabino-heptonate = 3-dehydroquinate + phosphate [RHEA:21968]
Step 3 of 7: 3-dehydroquinate dehydratase (EC 4.2.1.10). Genes: aroQ (AMR76_18290, A0A0Q2SAJ8)
  3-dehydroquinate = 3-dehydroshikimate + H2O [RHEA:21096]
Step 4 of 7: shikimate dehydrogenase (NADP(+)) (EC 1.1.1.25). Genes: aroE (AMR76_18220, A0A0Q2XTJ2)
  shikimate + NADP(+) = 3-dehydroshikimate + NADPH + H(+) [RHEA:17737]
Step 5 of 7: shikimate kinase (EC 2.7.1.71). Genes: aroK (AMR76_08170, A0A0Q2N3T0)
  shikimate + ATP = 3-phosphoshikimate + ADP + H(+) [RHEA:13121]
Step 6 of 7: 3-phosphoshikimate 1-carboxyvinyltransferase (EC 2.5.1.19). Genes: aroA (AMR76_11805, A0A0Q2SEQ8)
  3-phosphoshikimate + phosphoenolpyruvate = 5-O-(1-carboxyvinyl)-3-phosphoshikimate + phosphate [RHEA:21256]
Step 7 of 7: chorismate synthase (EC 4.2.3.5). Genes: aroC (AMR76_04095, A0A0Q2MI76)
  5-O-(1-carboxyvinyl)-3-phosphoshikimate = chorismate + phosphate [RHEA:21020]
